Organism: Arabidopsis thaliana
Source: PlantRegMap
Method: promoter scan with the factor's binding motif, no further support

Genes with the motif in their promoter (108):
ABCG7, AK-LYS1, ASY2, AT1G08270, AT1G12211, AT1G14160, AT1G17990, AT1G19000, AT1G21560, AT1G23580, AT1G27060, AT1G28020, AT1G29720, AT1G32010, AT1G32583, AT1G33070, AT1G48315, AT1G64065, AT2G02550, AT2G03280, AT2G07000, AT2G36261, AT2G38695, AT2G42330, AT2G44030,
AT3G02370, AT3G03010, AT3G03020, AT3G07710, AT3G07720, AT3G13335, AT3G16680, AT3G18210, AT3G18215, AT3G18950, AT3G19274, AT3G25260, AT3G50710, AT3G60238, AT4G00238, AT4G06639, AT4G13110, AT4G17760, AT4G19770, AT4G22485, AT4G26960, AT4G28800, AT4G30650, AT4G31680, AT5G02050,
AT5G05370, AT5G09300, AT5G11230, AT5G11330, AT5G11340, AT5G15802, AT5G15810, AT5G18475, AT5G28310, AT5G28320, AT5G38910, AT5G40810, AT5G41774, AT5G42591, AT5G45060, AT5G52070, AT5G53260, AT5G55855, AT5G66960, ATMG00490, ATMG00500, ATXR2, BGLU11, CCX4, CHR18,
cPT5, EID1, EMB2766, ET2, FAAH, FYPP1, GLX2-5, GPX7, HSF1, IPT1, LON4, MES19, MIR169h, MIR400, MOR1, NF-YB12, PA200, PHS1, PRA1.B3, PUM11, PUP17, RARE1, rpl32, RPS5, SDS,
SDT, SEN1, SS3, TDX, TLL1, U2AF35B, UBP1A, ZW18

Regulon: SPL1 targets
Transcription factor gene: AT2G47070
Family: SBP
Product: squamosa promoter binding protein-like 1
